MapMan bin: Cellular respiration > oxidative phosphorylation > NADH dehydrogenase complex > non-core modules > component P1
Species: Acer truncatum
Database: MapMan bin assignment (PLAZA 5.0)
Identifier: 2.4.1.4.8
Parent bin: Cellular respiration > oxidative phosphorylation > NADH dehydrogenase complex > non-core modules

Genes assigned to this bin (1):
- Atru.chr11.2323
